AGORA2 Cellulomonas timonensis DSM 100699: Folate metabolism
Organism: Cellulomonas timonensis DSM 100699
23 reactions and 24 genes.

- chorismate + L-glutamine => 4-amino-4-deoxychorismate + L-glutamate in the cytosol. 4-amino-4-deoxychorismate synthase (EC 2.6.1.85), encoded by BN3788_RS06375 or BN3788_RS16640.
- 4-amino-4-deoxychorismate => 4-Aminobenzoate + proton + Pyruvate in the cytosol. 4-aminobenzoate synthase (EC 4.1.3.38), encoded by BN3788_RS16645.
- 2-Amino-4-hydroxy-6-hydroxymethyl-7,8-dihydropteridine + 4-Aminobenzoate => Dihydropteroate + Water in the cytosol. dihydropteroate synthase (EC 2.5.1.15), encoded by BN3788_RS10800 or BN3788_RS10795.
- ATP + Dihydropteroate + L-glutamate => ADP + 7,8-Dihydrofolate + proton + hydrogenphosphate in the cytosol. dihydrofolate synthase (EC 6.3.2.12), encoded by BN3788_RS01055 and BN3788_RS01055.
- 7,8-Dihydrofolate + Nicotinamide adenine dinucleotide phosphate <=> Folate + Nicotinamide adenine dinucleotide phosphate - reduced in the cytosol. dihydrofolate reductase (EC 1.5.1.3), encoded by BN3788_RS07805 or BN3788_RS01455 or BN3788_RS08305 or BN3788_RS14570 or BN3788_RS15295 or BN3788_RS06670.
- 7,8-Dihydrofolate + proton + Nicotinamide adenine dinucleotide phosphate - reduced <=> Nicotinamide adenine dinucleotide phosphate + 5,6,7,8-Tetrahydrofolate in the cytosol. Dihydrofolate Reductase (EC 1.5.1.3), encoded by BN3788_RS15295 or BN3788_RS06670 or BN3788_RS07805 or BN3788_RS01455 or BN3788_RS08305 or BN3788_RS14570.
- ATP + L-glutamate + 5,6,7,8-Tetrahydrofolate => ADP + proton + hydrogenphosphate + Tetrahydrofolyl-[Glu](2) in the cytosol. TetrahydrofolateL-glutamate gamma-ligase (ADP-forming) (EC 6.3.2.17), encoded by BN3788_RS01055.
- N2-Formyl-N1-(5-phospho-D-ribosyl)glycinamide + 2 proton + 5,6,7,8-Tetrahydrofolate <=> N1-(5-Phospho-D-ribosyl)glycinamide + Water + 5,10-Methenyltetrahydrofolate in the cytosol. rxn03005, encoded by BN3788_RS03355.
- 5-formyltetrahydrofolate(2-) + proton <=> Water + 5,10-Methenyltetrahydrofolate in the cytosol. aminomethyltransferase, encoded by BN3788_RS03450 or BN3788_RS03615.
- Water + 5,10-Methenyltetrahydrofolate <=> 10-Formyltetrahydrofolate + proton in the cytosol. Methenyltetrahydrofolate Cyclohydrolase (EC 3.5.4.9), encoded by BN3788_RS03455 or BN3788_RS03610.
- 10-Formyltetrahydrofolate + ATP + 4 L-glutamate => 10-formyltetrahydrofolate-[Glu](5) + ADP + 3 Water + proton + hydrogenphosphate in the cytosol. Folylpolyglutamate Synthetase (10Fthf) (EC 6.3.2.17), encoded by BN3788_RS01055 and BN3788_RS01055.
- 10-Formyltetrahydrofolate + Water => Formate + proton + 5,6,7,8-Tetrahydrofolate in the cytosol. formyltetrahydrofolate deformylase (EC 3.5.1.10), encoded by BN3788_RS03625 or BN3788_RS03440.
- 5,10-Methylenetetrahydrofolate + Nicotinamide adenine dinucleotide phosphate <=> 5,10-Methenyltetrahydrofolate + Nicotinamide adenine dinucleotide phosphate - reduced in the cytosol. Methylenetetrahydrofolate Dehydrogenase (NADP) (EC 1.5.1.5), encoded by BN3788_RS03610 or BN3788_RS03455.
- 2-Amino-4-hydroxy-6-hydroxymethyl-7,8-dihydropteridine diphosphate + 4-Aminobenzoate => Dihydropteroate + Diphosphate in the cytosol. dihydropteroate synthase (EC 2.5.1.15), encoded by BN3788_RS10800 or BN3788_RS10795.
- 7,8-dihydroneopterin 3-triphosphate(4-) + 3 Water => Dihydroneopterin + 2 proton + 3 hydrogenphosphate in the cytosol. alkaline phosphatase (Dihydroneopterin) (EC 3.1.3.1), encoded by BN3788_RS07775.
- Dihydroneopterin => 2-Amino-4-hydroxy-6-hydroxymethyl-7,8-dihydropteridine + glycolaldehyde in the cytosol. dihydroneopterin aldolase (EC 4.1.2.25), encoded by BN3788_RS10795.
- 2-Amino-4-hydroxy-6-hydroxymethyl-7,8-dihydropteridine + ATP => 2-Amino-4-hydroxy-6-hydroxymethyl-7,8-dihydropteridine diphosphate + AMP + proton in the cytosol. 2-amino-4-hydroxy-6-hydroxymethyldihydropteridine diphosphokinase (EC 2.7.6.3), encoded by BN3788_RS10795.
- 5-formyltetrahydrofolate(2-) + ATP => ADP + 5,10-Methenyltetrahydrofolate + hydrogenphosphate in the cytosol. 5-Formethyltetrahydrofolate Cyclo-Ligase (EC 6.3.3.2), encoded by BN3788_RS09740.
- 5-Methyltetrahydrofolate + Nicotinamide adenine dinucleotide phosphate <=> 2 proton + 5,10-Methylenetetrahydrofolate + Nicotinamide adenine dinucleotide phosphate - reduced in the cytosol. methylenetetrahydrofolate reductase NADPH2 (EC 1.5.1.20), encoded by BN3788_RS05990.
- GTP + Water => Formamidopyrimidine nucleoside triphosphate in the cytosol. GTP 7, 8-8, 9-Dihydrolase (EC 3.5.4.16), encoded by BN3788_RS10805.
- Formamidopyrimidine nucleoside triphosphate + Water => 2,5-Diaminopyrimidine nucleoside triphosphate + Formate + proton in the cytosol. Formamidopyrimidine Nucleoside Triphosphate 7, 8-8, 9-Dihydrolase (EC 3.5.4.16), encoded by BN3788_RS10805.
- 2,5-Diaminopyrimidine nucleoside triphosphate => 2,5-Diamino-6-(5-triphosphoryl-3,4-trihydroxy-2-oxopentyl)- amino-4-oxopyrimidine in the cytosol. GTP 7, 8-8, 9-Dihydrolase (EC 3.5.4.16), encoded by BN3788_RS10805.
- 7,8-dihydroneopterin 3-triphosphate(4-) + Water => 2,5-Diamino-6-(5-triphosphoryl-3,4-trihydroxy-2-oxopentyl)- amino-4-oxopyrimidine in the cytosol. 2-Amino-4-Hydroxy-6- (Erythro-1, 2, 3-Trihydroxypropyl) Dihydropteridine Triphosphate 7, 8-8, 9-Dihydrolase (EC 3.5.4.16), encoded by BN3788_RS10805 or BN3788_RS14930.